Riboflavin biosynthesis in Couchioplanes caeruleus subsp. caeruleus

Class: Cofactor biosynthesis. Proteins placed by automatic annotation (unreviewed entries).

Sub-pathway: 2-hydroxy-3-oxobutyl phosphate from D-ribulose 5-phosphate
Step 1 of 1: 3,4-dihydroxy-2-butanone-4-phosphate synthase (EC 4.1.99.12); GTP cyclohydrolase II (EC 3.5.4.25). Genes: ribBA (BG844_20970, A0A1K0GMS9)
  D-ribulose 5-phosphate = (2S)-2-hydroxy-3-oxobutyl phosphate + formate + H(+) [RHEA:18457]
  GTP + 4 H2O = 2,5-diamino-6-hydroxy-4-(5-phosphoribosylamino)-pyrimidine + formate + 2 phosphate + 3 H(+) [RHEA:23704]

Sub-pathway: 5-amino-6-(D-ribitylamino)uracil from GTP
Step 1 of 4: GTP cyclohydrolase II (EC 3.5.4.25). Genes: ribA (BG844_16350, A0A1K0GUW9)
  GTP + 4 H2O = 2,5-diamino-6-hydroxy-4-(5-phosphoribosylamino)-pyrimidine + formate + 2 phosphate + 3 H(+) [RHEA:23704]
Step 2 of 4: diaminohydroxyphosphoribosylaminopyrimidine deaminase (EC 3.5.4.26); 5-amino-6-(5-phosphoribosylamino)uracil reductase (EC 1.1.1.193). Genes: BG844_20980 (A0A1K0GJC8)
  2,5-diamino-6-hydroxy-4-(5-phosphoribosylamino)-pyrimidine + H2O + H(+) = 5-amino-6-(5-phospho-D-ribosylamino)uracil + NH4(+) [RHEA:21868]
  5-amino-6-(5-phospho-D-ribitylamino)uracil + NADP(+) = 5-amino-6-(5-phospho-D-ribosylamino)uracil + NADPH + H(+) [RHEA:17845]

Sub-pathway: riboflavin from 2-hydroxy-3-oxobutyl phosphate and 5-amino-6-(D-ribitylamino)uracil
Step 1 of 2: 6,7-dimethyl-8-ribityllumazine synthase (EC 2.5.1.78). Genes: ribH (BG844_20965, A0A1K0GSW8)
  (2S)-2-hydroxy-3-oxobutyl phosphate + 5-amino-6-(D-ribitylamino)uracil = 6,7-dimethyl-8-(1-D-ribityl)lumazine + phosphate + 2 H2O + H(+) [RHEA:26152]
